A KEGG organism pathway
Organism: Haloarcula sp. JP-L23 (Prokaryotes > Archaea > Methanobacteriota > Haloarcula)
Derived from the reference map by orthology, which does not show that the pathway is active here.

## Reactions
* Acrylic acid => Propenoyl-CoA. Acetyl-CoA + Acrylic acid <=> Acetate + Propenoyl-CoA (R05509, EC 2.8.3.12). Catalysed by glutaconate CoA-transferase, subunit A: G9465_21865; glutaconate CoA-transferase, subunit B: G9465_21870.
* 3-Vinylcatechol => 2-Hydroxy-6-oxoocta-2,4,7-trienoate. 3-Vinylcatechol + Oxygen <=> 2-Hydroxy-6-oxoocta-2,4,7-trienoate (R05404, EC 1.13.11.2). Catalysed by catechol 2,3-dioxygenase: G9465_13870, G9465_23845.

## Compounds on the reference map, across all species
Fumarate; Acetoacetate; (S)-Lactate; Acrylic acid; Homogentisate; 2-Hydroxy-2,4-pentadienoate; Phenylacetaldehyde; Lactoyl-CoA; Propenoyl-CoA; 4-Maleylacetoacetate; 4-Fumarylacetoacetate; Acrylamide; Acrylonitrile; 2-Phenylacetamide; 3-Hydroxyphenylacetate; 2-Hydroxyphenylacetate; Styrene; Styrene-cis-2,3-dihydrodiol; 3-Vinylcatechol; Phenylacetic acid; 2-Hydroxy-6-oxoocta-2,4,7-trienoate; Phenylacetonitrile; (Z)-Phenylacetaldehyde oxime; (S)-2-Phenyloxirane

The pathway described above: Styrene degradation - Haloarcula sp. JP-L23
KEGG pathway halj00643
Class: Metabolism > Xenobiotics biodegradation and metabolism

## Related pathways
* Citrate cycle (TCA cycle); Phenylalanine metabolism; Benzoate degradation; Pyruvate metabolism; Propanoate metabolism
